Organism: Aerococcus Group 1 ACS-120-V-Col10a, genome GCF_000193205.1 (Bacilli); 1 of 14 orthologous groups of one pathway present.

- AbfR1, Transcriptional regulator of archaellar biosynthesis/biofilm formation AfbR (COG3355): HMPREF9243_RS10085 (WP_049776785.1, 94 aa)
Not found in this genome: ArlA (COG1681), ArlJ (COG1955), ArlH (COG2874), ArlD (COG3351), ArlC (COG3352), ArlF (COG3353), ArlG (COG3354), ArnR (COG4742), ArlK (COG6082), ArlX (COG6090), CheF (COG2469), EarA (COG3373), TbsP (COG6084)

Pathway or system: Archaella.
